Organism: Mytilinidion resinicola. Proteins placed by automatic annotation (unreviewed entries).

Member: adenylyl-sulfate kinase (EC 2.7.1.25); sulfate adenylyltransferase (EC 2.7.7.4). Genes: MET3 (BDZ99DRAFT_454324, A0A6A6Y4T3)
  adenosine 5'-phosphosulfate + ATP = 3'-phosphoadenylyl sulfate + ADP + H(+) [RHEA:24152]
  sulfate + ATP + H(+) = adenosine 5'-phosphosulfate + diphosphate [RHEA:18133]

Pathway: sulfate assimilation (sulfur metabolism) in Mytilinidion resinicola.
